L-tyrosine biosynthesis in Rhizopus delemar RA 99-880

Class: Amino-acid biosynthesis. Proteins placed by automatic annotation (unreviewed entries).

Sub-pathway: (4-hydroxyphenyl)pyruvate from prephenate (NADP(+) route)
Step 1 of 1: prephenate dehydrogenase (NADP(+)) (EC 1.3.1.13). Genes: RO3G_14282 (I1CM91)
  prephenate + NADP(+) = 3-(4-hydroxyphenyl)pyruvate + CO2 + NADPH [RHEA:21640]
